Nitrogen metabolism - Serratia inhibens
KEGG pathway sply00910
Organism: Serratia inhibens (Prokaryotes > Bacteria > Enterobacteria > Serratia)
Projected from a reference pathway through KEGG orthologs, so not all of it need apply to this organism.
Class: Metabolism > Energy metabolism

The biological process of the nitrogen cycle is a complex interplay among many microorganisms catalyzing different reactions, where nitrogen is found in various oxidation states ranging from +5 in nitrate to -3 in ammonia. The core nitrogen cycle involves four reduction pathways and two oxidation pathways. Nitrogen fixation is the process of reducing atmospheric molecular nitrogen to ammonia, a biologically useful reduced form incorporated into amino acids and other vital compounds. The ability of fixing atmospheric nitrogen by the nitrogenase enzyme complex is present in restricted prokaryotes (diazotrophs). The other reduction pathways are assimilatory nitrate reduction and dissimilatory nitrate reduction both for conversion to ammonia, and denitrification. Denitrification is a respiration in which nitrate or nitrite is reduced as a terminal electron acceptor under low oxygen or anoxic conditions, producing gaseous nitrogen compounds (N2, NO and N2O) to the atmosphere. The two oxidation pathways are nitrification and anaerobic ammonium oxidation (anammox). Nitrification is the oxidation of ammonia (NH3) with oxygen into nitrite followed by the oxidation of nitrite into nitrate. The first step is performed by ammonia-oxidizing microorganisms (e.g., Nitrosomonas and Nitrosococcus) and the second step by nitrite-oxidizing microorganisms (e.g., Nitrobacter). Anammox is a biochemical process of oxidizing ammonium (NH4+) into dinitrogen gas (N2) using nitrite as an electron acceptor. It occurs in the anammoxosome, a membrane bound compartment inside the cytoplasm, of anammox bacteria (e.g., Planctomycetes).

Dissimilatory nitrate reduction, nitrate => ammonia (module M00530, complete in this genome)
1. Nitrate => Nitrite. Nitrite + Acceptor + H2O <=> Nitrate + Reduced acceptor (R00798, EC 1.7.99.-). Catalysed by nitrate reductase / nitrite oxidoreductase, alpha subunit: narG (Q5A_014980); nitrate reductase / nitrite oxidoreductase, beta subunit: narH (Q5A_014975); assimilatory nitrate reductase catalytic subunit: nasA (Q5A_015090); nitrate reductase gamma subunit: narI (Q5A_014965); nitrate reductase (cytochrome): napA (Q5A_018455); nitrate reductase (cytochrome), electron transfer subunit: napB (Q5A_018450). Alternatively: Nitrate + Hydroquinone <=> Nitrite + Quinone + H2O (R09497, EC 1.7.5.1). Catalysed by nitrate reductase / nitrite oxidoreductase, alpha subunit: narG; nitrate reductase / nitrite oxidoreductase, beta subunit: narH; nitrate reductase gamma subunit: narI. Alternatively: 2 Ferrocytochrome + Nitrate <=> 2 Ferricytochrome + Nitrite + H2O (R03071, EC 1.9.6.1). Catalysed by nitrate reductase (cytochrome): napA.
2. Nitrite => Ammonia. Ammonia + 3 NAD+ + 2 H2O <=> Nitrite + 3 NADH + 3 H+ (R00787, EC 1.7.1.15, 1.7.1.4). Catalysed by nitrite reductase [NAD(P)H]: nasD_1 (Q5A_015095); nitrite reductase (NADH) large subunit: nasD_2 (Q5A_023925); nitrite reductase (NADH) small subunit: nirD (Q5A_023930).

Further reactions
Nitrite => Ammonia. Ammonia + 3 NADP+ + 2 H2O <=> Nitrite + 3 NADPH + 3 H+ (R00789, EC 1.7.1.4). Catalysed by nitrite reductase [NAD(P)H]: nasD_1.
Ammonia => L-Glutamine. ATP + L-Glutamate + Ammonia <=> ADP + Orthophosphate + L-Glutamine (R00253, EC 6.3.1.2). Catalysed by glutamine synthetase: glnA (Q5A_025290).
L-Glutamate <=> Ammonia. L-Glutamate + NAD+ + H2O <=> 2-Oxoglutarate + Ammonia + NADH + H+ (R00243, EC 1.4.1.3). Catalysed by glutamate dehydrogenase (NAD(P)+): gdhA_1 (Q5A_012800).
L-Glutamate <=> Ammonia. L-Glutamate + NADP+ + H2O <=> 2-Oxoglutarate + Ammonia + NADPH + H+ (R00248, EC 1.4.1.13, 1.4.1.3, 1.4.1.4). Catalysed by glutamate dehydrogenase (NAD(P)+): gdhA_1; glutamate dehydrogenase (NADP+): gdhA_2 (Q5A_024435); glutamate synthase (NADPH) large chain: gltB (Q5A_022640); glutamate synthase (NADPH) small chain: gltD (Q5A_022645).
L-Glutamine => L-Glutamate. 2 L-Glutamate + NADP+ <=> L-Glutamine + 2-Oxoglutarate + NADPH + H+ (R00114, EC 1.4.1.13). Catalysed by glutamate synthase (NADPH) large chain: gltB; glutamate synthase (NADPH) small chain: gltD.
CO2 => HCO3-. HCO3- + H+ <=> CO2 + H2O (R10092, EC 4.2.1.1). Catalysed by carbonic anhydrase: cynT (Q5A_002400), can_1 (Q5A_001450), can_2 (Q5A_021175); carbonic anhydrase: cah (Q5A_023060).
Hydroxylamine => Ammonia. Ammonia + NAD+ + H2O <=> Hydroxylamine + NADH + H+ (R00143, EC 1.7.99.1). Catalysed by hydroxylamine reductase: hcp (Q5A_008300).

Other genes on the map
narK (Q5A_015055): Nitrate/nitrite transporter NarK [K02575]
nrtA (Q5A_015110): Nitrate transport protein NrtA [K15576]
cmpB (Q5A_015105): Bicarbonate transport system permease protein CmpB [K15577]
cmpD_2 (Q5A_015100): Bicarbonate transport ATP-binding protein CmpD [K15578; EC 7.3.2.4]

Compounds on the reference map, across all species
Oxygen; CO2; Ammonia; L-Glutamate; Formate; L-Glutamine; Nitrite; Carbamoyl phosphate; Hydroxylamine; Nitrate; HCO3-; Formamide; Nitric oxide; Nitrogen; Nitrile; Nitrous oxide; Cyanate; Carbamate; Hydrazine; Nitroalkane

Modules complete in this genome
Assimilatory nitrate reduction, nitrate => ammonia (M00531)
Dissimilatory nitrate reduction, nitrate => ammonia (M00530)

Related pathways
Arginine biosynthesis; Alanine, aspartate and glutamate metabolism; Cyanoamino acid metabolism; Glyoxylate and dicarboxylate metabolism; Methane metabolism; Other carbon fixation pathways
